One subsystem of EMBL GEMs Porphyrobacter mercurialis Coronado, a genome-scale metabolic model of Porphyrobacter mercurialis Coronado: 13 reactions and 21 genes.
The model file names no subsystems; reactions are grouped by the subsystem or pathway that their identifiers have in BiGG, VMH, KEGG or MetaCyc, so a group may be only a fragment of its pathway.

1. Alanyl aminopeptidase (cys-gly), EC 3.4.13.18
   Cys-Gly + H2O -> L-Cysteine + Glycine  (cytosol)
   Genes: WP_039095763.1 or WP_039096350.1 or WP_039096414.1 or WP_039097038.1 or WP_052208843.1

2. Cysteine synthase  Thiosulfate, EC 2.5.1.47, 2.5.1.49, 4.2.99.8
   O-Acetyl-L-serine + Reduced thioredoxin + Thiosulfate <-> Acetate + L-Cysteine + H+ + Sulfite + Oxidized thioredoxin  (cytosol)
   Genes: WP_039094893.1

3. Cysteine Desulfhydrase, EC 4.4.1.8
   L-Cysteine + H2O -> Hydrogen sulfide + Ammonium + Pyruvate  (cytosol)
   Genes: WP_039095740.1

4. Cysteine synthase, EC 2.5.1.65
   O-Acetyl-L-serine + Hydrogen sulfide -> Acetate + L-Cysteine + H+  (cytosol)
   Genes: WP_039093742.1 or WP_039094893.1

5. Cysteine desulfurase
   L-Cysteine -> L-Alanine + Sulfur  (cytosol)
   Genes: WP_039096350.1

6. Cysteine synthase, EC 2.5.1.47, 2.5.1.65
   O-Acetyl-L-serine + Hydrogen sulfide -> Acetate + L-Cysteine  (cytosol)
   Genes: WP_039094893.1

7. Sulfate adenyltransferase, EC 2.7.7.4
   ATP + GTP + H2O + Sulfate -> Adenosine 5'-phosphosulfate + GDP + Phosphate + Diphosphate  (cytosol)
   Genes: WP_039095571.1 or (WP_039096838.1 and WP_039097002.1)

8. Adenylyl-sulfate kinase, EC 2.7.1.25
   Adenosine 5'-phosphosulfate + ATP -> ADP + H+ + 3'-Phosphoadenylyl sulfate  (cytosol)
   Genes: WP_081996249.1

9. Phosphoadenylyl-sulfate reductase (thioredoxin), EC 1.8.4.8
   3'-Phosphoadenylyl sulfate + Reduced thioredoxin -> 2 H+ + Adenosine 3',5'-bisphosphate + Sulfite + Oxidized thioredoxin  (cytosol)
   Genes: WP_039094579.1 or WP_039096495.1

10. 3',5'-bisphosphate nucleotidase, EC 3.1.3.7
   H2O + Adenosine 3',5'-bisphosphate -> AMP + Phosphate  (cytosol)
   Genes: WP_039093780.1 or WP_039096842.1 or WP_039097076.1

11. Phosphoadenylyl-sulfate reductase (glutaredoxin), EC 1.8.4.8
   Glutaredoxin (reduced) + 3'-Phosphoadenylyl sulfate -> Glutaredoxin (oxidized) + 2 H+ + Adenosine 3',5'-bisphosphate + Sulfite  (cytosol)
   Genes: WP_039094026.1 or WP_039094937.1

12. Serine O-acetyltransferase, EC 2.3.1.30
   Acetyl-CoA + L-Serine <-> O-Acetyl-L-serine + Coenzyme A  (cytosol)
   Genes: WP_039095423.1

13. O-acetyl-L-serine sulfhydrylase, EC 2.5.1.47
   O-Acetyl-L-serine + Thiosulfate -> Acetate + S-Sulfo-L-cysteine  (cytosol)
   Genes: WP_039094893.1 or WP_039095402.1

Genes: WP_081996249.1, WP_039094893.1, WP_039095763.1, WP_039096350.1, WP_039096414.1, WP_039097038.1, WP_052208843.1, WP_039093780.1, WP_039096842.1, WP_039097076.1, WP_039095740.1, WP_039093742.1, WP_039094579.1, WP_039096495.1, WP_039094026.1, WP_039094937.1, WP_039095571.1, WP_039096838.1, WP_039097002.1, WP_039095423.1, WP_039095402.1

Subsystem: Cysteine Metabolism